MapMan bin: Cell cycle organisation > cytokinesis > cell-plate formation
Species: Arabidopsis thaliana
Database: MapMan bin assignment (PLAZA 5.0)
Identifier: 13.4.2
Parent bin: Cell cycle organisation > cytokinesis
Child terms with annotated genes: Cell cycle organisation > cytokinesis > cell-plate formation > protein kinase (alpha-AURORA/AUR) (2); Cell cycle organisation > cytokinesis > cell-plate formation > alpha-AURORA kinase activator (TPXL2/3) (2); Cell cycle organisation > cytokinesis > cell-plate formation > SNARE cell-plate vesicle fusion complex (11); Cell cycle organisation > cytokinesis > cell-plate formation > cell-plate-SNARE assembly protein (SEC11/KEULE) (3); Cell cycle organisation > cytokinesis > cell-plate formation > cell plate maturation factor (AIR9) (1); Cell cycle organisation > cytokinesis > cell-plate formation > phragmoplastin (DRP1) (5); Cell cycle organisation > cytokinesis > cell-plate formation > phragmoplastin-interacting factor (PHIP1) (1)

Cell cycle organisation > cytokinesis > cell-plate formation > protein kinase (alpha-AURORA/AUR) (2):
AUR1 AUR2

Cell cycle organisation > cytokinesis > cell-plate formation > alpha-AURORA kinase activator (TPXL2/3) (2):
- AT4G11990 (Cell cycle regulated microtubule associated protein)
- AT4G22860 (Cell cycle regulated microtubule associated protein)

Cell cycle organisation > cytokinesis > cell-plate formation > SNARE cell-plate vesicle fusion complex (11):
VAMP721, SYP71, SYP72, SYP73, SYP111, VAMP723, SAR1, VAMP724, VAMP725, VAMP726, NPSN11

Cell cycle organisation > cytokinesis > cell-plate formation > cell-plate-SNARE assembly protein (SEC11/KEULE) (3):
KEU SEC1A SEC1B

Cell cycle organisation > cytokinesis > cell-plate formation > cell plate maturation factor (AIR9) (1):
AIR9

Cell cycle organisation > cytokinesis > cell-plate formation > phragmoplastin (DRP1) (5):
- DL1B (DYNAMIN-like 1B)
- DL1D (DYNAMIN-like 1D)
- DL1E (DYNAMIN-like 1E)
- DL1C (DYNAMIN-like 1C)
- DL1 (dynamin-like protein)

Cell cycle organisation > cytokinesis > cell-plate formation > phragmoplastin-interacting factor (PHIP1) (1):
PHIP1
